L-histidine degradation into L-glutamate in Microvirga makkahensis

Class: Amino-acid degradation. Proteins placed by automatic annotation (unreviewed entries).

Sub-pathway: N-formimidoyl-L-glutamate from L-histidine
Step 1 of 3: histidine ammonia-lyase (EC 4.3.1.3). Genes: hutH (GR328_17110, A0A7X3MUD6)
  L-histidine = trans-urocanate + NH4(+) [RHEA:21232]
Step 2 of 3: urocanate hydratase (EC 4.2.1.49). Genes: hutU (GR328_17105, A0A7X3MTY2)
  4-imidazolone-5-propanoate = trans-urocanate + H2O [RHEA:13101]
Step 3 of 3: imidazolonepropionase (EC 3.5.2.7). Genes: hutI (GR328_17115, A0A7X3MTV1)
  4-imidazolone-5-propanoate + H2O = N-formimidoyl-L-glutamate [RHEA:23660]

Sub-pathway: L-glutamate from N-formimidoyl-L-glutamate (hydrolase route)
Step 1 of 1: formimidoylglutamase (EC 3.5.3.8). Genes: hutG (GR328_17125, A0A7X3MU90), hutG (GR328_16990, A0A7X3SQC6)
  N-formimidoyl-L-glutamate + H2O = formamide + L-glutamate [RHEA:22492]
